Siroheme biosynthesis in Candidatus Kuenenia stuttgartensis

Class: Porphyrin-containing compound metabolism. Proteins placed by automatic annotation (unreviewed entries).

Sub-pathway: sirohydrochlorin from precorrin-2
Step 1 of 1: precorrin-2 dehydrogenase (EC 1.3.1.76). Genes: cysG (KSMBR1_3803, A0A2C9CKU3)
  precorrin-2 + NAD(+) = sirohydrochlorin + NADH + 2 H(+) [RHEA:15613]
